cuticular wax biosynthesis

Organism: Solanum lycopersicum
Source: LycoCyc Gramene table (computationally predicted pathway/genome database)

Steps:
1. a very-long-chain fatty acyl-CoA + NADPH + H+ => a very-long-chain fatty aldehyde + coenzyme A + NADP+ (EC 1.2.1; RXN-1021)
   no enzyme is linked to this step in the database
2. a very-long-chain fatty aldehyde => an alkane + carbon monoxide (EC 4.1.99.5; RXN-1025)
   enzyme: fatty aldehyde decarbonylase, encoded by SGN-U581316, SGN-U577635, SGN-U592375, SGN-U580971, SGN-U577979, SGN-U577341
3. an alkane => a secondary alcohol (RXN-1022)
   no enzyme is linked to this step in the database
4. a secondary alcohol + an oxidized electron carrier => a ketone + a reduced two electron carrier (EC 1.1.99; RXN-1023)
   no enzyme is linked to this step in the database
5. a very-long-chain fatty acyl-CoA + 2 NADPH + 2 H+ => a very-long-chain fatty alcohol + 2 NADP+ + coenzyme A (EC 1.2.1; RXNQT-4192)
   no enzyme is linked to this step in the database
6. a very-long-chain fatty alcohol + a long-chain fatty acyl-CoA => a wax ester + coenzyme A (EC 2.3.1.75; RXNQT-4193)
   no enzyme is linked to this step in the database

Genes (6): SGN-U581316, SGN-U577635, SGN-U592375, SGN-U580971, SGN-U577979, SGN-U577341

Identifier: PWY-282
Pathway class: Epidermal Structures; Fatty Acid and Lipid Biosynthesis
Linked pathways: a very-long-chain fatty acyl-CoA -> very long chain fatty acid biosynthesis
Evidence in the reference record: experimental
References: PMID 10330468, 16980563, 18621978, 17905869

Summary (from the reference record of this pathway):
Above-ground epidermal surfaces of vascular plants are covered by a lipophilic layer known as the cuticle. Plant cuticles are composed of cutin (cutin biosynthesis) and cuticular wax. The major components of cuticular wax are very long chain fatty acids (chain length is greater than 18 carbon) and very long chain fatty acid derived aldehydes, alkanes, secondary alcohols, ketones, primary alcohols, and wax esters. The composition of cuticular wax varies among species and even within species in different tissues and at different developmental stages.
